Polypeptide chain elongation in Cupriavidus alkaliphilus

Class: Protein biosynthesis. Proteins placed by automatic annotation (unreviewed entries).

Other members. Genes: efp (FHX61_000804, A0A7W4V833)
